Gluconeogenesis in Legionella steelei

Class: Carbohydrate biosynthesis. Proteins placed by automatic annotation (unreviewed entries).

Member: pyruvate, water dikinase (EC 2.7.9.2). Genes: ppsA (Lste_2024, A0A0W0ZIH2)
  pyruvate + ATP + H2O = phosphoenolpyruvate + AMP + phosphate + 2 H(+) [RHEA:11364]
Member: glucose-6-phosphate isomerase (EC 5.3.1.9). Genes: pgi (Lste_3334, A0A0W0ZDL6)
  alpha-D-glucose 6-phosphate = beta-D-fructose 6-phosphate [RHEA:11816]
Member: triose-phosphate isomerase (EC 5.3.1.1). Genes: tpi (Lste_2859, A0A0W0ZKD2)
  D-glyceraldehyde 3-phosphate = dihydroxyacetone phosphate [RHEA:18585]
